# Endocytosis - Pelodiscus sinensis (Chinese soft-shelled turtle)
KEGG pathway pss04144
Organism: Pelodiscus sinensis (Chinese soft-shelled turtle) (Eukaryotes > Animals > Reptiles > Testudines)
Derived from the reference map by orthology, which does not show that the pathway is active here.
Class: Cellular Processes > Transport and catabolism

[Interactions and regulation (reference wiring, genes placed by orthology)]
  TGFBR1/TGFBR2/102457599 [TGFBR2] phosphorylates SMAD2/SMAD3.
  The complex of SH3KBP1 + SH3GL3 group (SH3GL3, SH3GL2, SH3GL1, SH3GLB1, SH3GLB2) + CBL/CBLB binds EGFR group (EGFR, PDGFRA, FGFR2, FGFR3, IGF1R).
  The complex of EPN3/EPN1/EPN2 + EPS15L1/EPS15 binds EGFR group.
  CBL group (CBL, CBLB, NEDD4, NEDD4L, MDM2, TRAF6, RNF41, ITCH, SMURF2, SMURF1, WWP1) ubiquitinates EGFR group.
  The complex of GRK1 group (GRK1, GRK7, GRK2, GRK3, GRK4, GRK6, GRK5, 102462222 [GRK4_5_6]) + ARRB2/102455075 [ARRB] phosphorylates CXCR4/102452532 [CXCR2].
  RHOA/102458580 [RHOA] binds IL2RA/IL2RB/IL2RG.
  SRC phosphorylates CAV1/CAV2/CAV3.
  EHD3 binds RBSN.
  RBSN binds RAB4A and EHD1.
  RAB4A binds RUFY1/RUFY2.
  EHD1 binds RAB11FIP5/RAB11FIP2/RAB11FIP1.
  RAB11FIP5/RAB11FIP2/RAB11FIP1 binds RAB11A/RAB11B/102463951 [RAB11A].
  VPS45 binds RBSN.
  CHMP5 binds VPS4B/VPS4A.
  VPS4B/VPS4A binds VTA1.
  CHMP7 binds CHMP4B/CHMP4C.
  CHMP4B/CHMP4C binds PDCD6IP.
  CHMP1A/CHMP1B binds the complex of VPS4B/VPS4A + VTA1 and CHMP2A/CHMP2B.
  HGS binds STAM/STAM2.
  MVB12A/MVB12B binds PDCD6IP.

[Genes]
  PIP5K1A (102450458): phosphatidylinositol 4-phosphate 5-kinase type-1 alpha [K00889; EC 2.7.1.68]
  PIP5K1C (102455751): LOW QUALITY PROTEIN: phosphatidylinositol 4-phosphate 5-kinase type-1 gamma [K00889; EC 2.7.1.68]
  PIP5K1B (102459615): phosphatidylinositol 4-phosphate 5-kinase type-1 beta isoform X1 [K00889; EC 2.7.1.68]
  GRK1 (102453105): rhodopsin kinase [K00909; EC 2.7.11.14]
  GRK7 (102457262): rhodopsin kinase [K00909; EC 2.7.11.14]
  GRK2 (102443539): beta-adrenergic receptor kinase 1 [K00910; EC 2.7.11.15]
  GRK3 (102454375): beta-adrenergic receptor kinase 2 isoform X1 [K00910; EC 2.7.11.15]
  PLD1 (102453139): phospholipase D1 [K01115; EC 3.1.4.4]
  PLD2 (102453375): phospholipase D2 [K01115; EC 3.1.4.4]
  DNM3 (102460210): LOW QUALITY PROTEIN: dynamin-3 [K01528; EC 3.6.5.5]
  DNM1 (102460911): dynamin-1 isoform X1 [K01528; EC 3.6.5.5]
  HRAS (102457627): GTPase HRas isoform X1 [K02833]
  TRAF6 (102463398): TNF receptor-associated factor 6 [K03175; EC 2.3.2.27]
  102453141: LOW QUALITY PROTEIN: heat shock 70 kDa protein 1A-like [K03283]
  HSPA8 (102454869): heat shock cognate 71 kDa protein [K03283]
  102455840: heat shock 70 kDa protein 1B-like [K03283]
  112544112: heat shock 70kDa protein 1/6/8 [K03283]
  142824493: heat shock 70kDa protein 1/6/8 [K03283]
  CXCR4 (102450615): C-X-C chemokine receptor type 4 [K04189]
  PARD3 (102453652): partitioning defective protein 3 [K04237]
  EGFR (102443405): epidermal growth factor receptor isoform X2 [K04361; EC 2.7.10.1]
  PDGFRA (102443708): platelet-derived growth factor receptor alpha [K04363; EC 2.7.10.1]
  TGFBR2 (102444710): TGF-beta receptor type-2 isoform X1 [K04388; EC 2.7.11.30]
  102457599: TGF-beta receptor type-2-like isoform X1 [K04388; EC 2.7.11.30]
  CDC42 (102447391): cell division control protein 42 homolog isoform X1 [K04393]
  ARRB2 (102449993): beta-arrestin-2 isoform X2 [K04439]
  102455075: beta-arrestin-1 isoform X1 [K04439]
  SMAD2 (102457921): mothers against decapentaplegic homolog 2 isoform X2 [K04500]
  RHOA (102443561): transforming protein RhoA isoform X1 [K04513]
  102458580: ras-like GTP-binding protein rhoA isoform X1 [K04513]
  CLTA (102457754): clathrin light chain A isoform X1 [K04644]
  CLTB (102458965): clathrin light chain B [K04645]
  CLTC (102455040): clathrin heavy chain 1 [K04646]
  CLTCL1 (102456166): clathrin heavy chain 2 isoform X1 [K04646]
  TGFBR1 (142818178): TGF-beta receptor type-1 isoform X1 [K04674; EC 2.7.11.30]
  SMURF2 (102457226): E3 ubiquitin-protein ligase SMURF2 isoform X1 [K04678; EC 2.3.2.26]
  SMURF1 (102458872): E3 ubiquitin-protein ligase SMURF1 [K04678; EC 2.3.2.26]
  ZFYVE9 (102444230): MAD, mothers against decapentaplegic interacting protein [K04679]
  ZFYVE16 (102448651): MAD, mothers against decapentaplegic interacting protein [K04679]
  STAM (102455953): signal transducing adapter molecule 1 [K04705]
  STAM2 (102456050): signal transducing adapter molecule 2 isoform X1 [K04705]
  CBL (102450818): LOW QUALITY PROTEIN: E3 ubiquitin-protein ligase CBL [K04707; EC 2.3.2.27]
  102452532: C-X-C chemokine receptor type 2 [K05050]
  IL2RA (102451419): interleukin 2 receptor alpha [K05068]
  IL2RB (102449512): interleukin 2 receptor beta [K05069]
  IL2RG (102443813): interleukin 2 receptor gamma [K05070]
  IGF1R (102455576): insulin-like growth factor 1 receptor [K05087; EC 2.7.10.1]
  FGFR2 (102443772): fibroblast growth factor receptor 2 isoform X1 [K05093; EC 2.7.10.1]
  FGFR3 (102444715): fibroblast growth factor receptor 3 isoform X1 [K05094; EC 2.7.10.1]
  ITCH (102444318): LOW QUALITY PROTEIN: E3 ubiquitin-protein ligase Itchy homolog [K05632; EC 2.3.2.26]
  WWP1 (102448686): NEDD4-like E3 ubiquitin-protein ligase WWP1 isoform X2 [K05633; EC 2.3.2.26]
  SRC (102462669): proto-oncogene tyrosine-protein kinase Src isoform X1 [K05704; EC 2.7.10.2]
  GIT1 (102448529): G protein-coupled receptor kinase interactor 1 [K05737]
  ARPC5 (102451910): actin-related protein 2/3 complex subunit 5 [K05754]
  ARPC5L (102458962): actin-related protein 2/3 complex subunit 5-like protein [K05754]
  ARPC4 (102451927): actin-related protein 2/3 complex subunit 4 [K05755]
  ARPC3 (102461123): actin-related protein 2/3 complex subunit 3 [K05756]
  ARPC1A (102452345): actin-related protein 2/3 complex subunit 1A [K05757]
  ARPC1B (102452779): LOW QUALITY PROTEIN: actin-related protein 2/3 complex subunit 1B [K05757]
  ARPC2 (102451951): LOW QUALITY PROTEIN: actin-related protein 2/3 complex subunit 2 [K05758]
  PRKCI (102459560): protein kinase C iota type isoform X1 [K06069; EC 2.7.11.13]
  PARD6B (102449780): partitioning defective 6 homolog beta [K06093]
  PARD6G (102451300): partitioning defective 6 homolog gamma [K06093]
  PARD6A (102455077): partitioning defective 6 homolog alpha [K06093]
  CAV1 (102446686): caveolin-1 [K06278]
  TFRC (102461118): transferrin receptor protein 1 [K06503]
  IGF2R (102451077): LOW QUALITY PROTEIN: cation-independent mannose-6-phosphate receptor [K06564]
  MDM2 (102447336): E3 ubiquitin-protein ligase Mdm2 [K06643; EC 2.3.2.27]
  102446295: class I histocompatibility antigen, F10 alpha chain [K06751]
  102446305: LOW QUALITY PROTEIN: class I histocompatibility antigen, F10 alpha chain-like [K06751]
  102452322: class I histocompatibility antigen, F10 alpha chain-like [K06751]
  102446814: ras-related protein ORAB-1-like [K07876]
  RAB35 (102462447): ras-related protein Rab-35 [K07876]
  102463148: ras-related protein Rab-35 [K07876]
  RAB4A (102448721): ras-related protein Rab-4A [K07879]
  RAB5A (102447823): ras-related protein Rab-5A [K07887]
  RAB5B (102460366): ras-related protein Rab-5B [K07888]
  RAB5C (102459749): ras-related protein Rab-5C [K07889]
  RAB31 (102449911): ras-related protein Rab-31 isoform X1 [K07891]
  RAB22A (102461892): ras-related protein Rab-22A [K07891]
  RAB7A (102450804): ras-related protein Rab-7a [K07897; EC 3.6.5.2]
  RAB8A (102456567): ras-related protein Rab-8A isoform X1 [K07901]
  RAB10 (102445107): ras-related protein Rab-10 [K07903]
  102455279: ras-related protein Rab-10-like [K07903]
  RAB11A (102457289): ras-related protein Rab-11A [K07904]
  102463951: ras-related protein Rab-11A-like [K07904]
  RAB11B (102447006): ras-related protein Rab-11B [K07905]
  ARF1 (102453200): ADP-ribosylation factor 1 [K07937]
  ARF3 (102456731): ADP-ribosylation factor 3 [K07938]
  ARF3 (102462098): ADP-ribosylation factor 5 [K07938, K07940]
  ARF4 (102455988): ADP-ribosylation factor 4 [K07939]
  ARF5 (106732168): ADP-ribosylation factor 5 [K07940]
  102452016: LOW QUALITY PROTEIN: ADP-ribosylation factor 6-like [K07941]
  ARF6 (102457771): ADP-ribosylation factor 6 [K07941]
  GRK4 (102451200): G protein-coupled receptor kinase 4 isoform X1 [K08291; EC 2.7.11.16]
  GRK6 (102451544): G protein-coupled receptor kinase 6 [K08291; EC 2.7.11.16]
  GRK5 (102461436): G protein-coupled receptor kinase 5 isoform X1 [K08291; EC 2.7.11.16]
  102462222: G protein-coupled receptor kinase [K08291; EC 2.7.11.16]
  DNAJC6 (102454629): putative tyrosine-protein phosphatase auxilin [K09526]
  PML (102454618): protein PML [K10054; EC 2.3.2.-]
  102455550: E3 SUMO-protein ligase PML [K10054; EC 2.3.2.-]
  CAPZA2 (102447338): F-actin-capping protein subunit alpha-2 [K10364]
  FAM174B (102449842): F-actin-capping protein subunit alpha-2-like isoform X1 [K10364]
  CAPZA1 (102453066): F-actin-capping protein subunit alpha-1 [K10364]
  CAPZA3 (102463315): F-actin-capping protein subunit alpha-3 [K10364]
  CAPZB (102455528): F-actin-capping protein subunit beta isoform X1 [K10365]
  KIF5B (102445070): kinesin-1 heavy chain isoform X2 [K10396; EC 5.6.1.3]
  KIF5C (102456335): kinesin heavy chain [K10396; EC 5.6.1.3]
  KIF5A (102457578): kinesin family member 5 (plus-end-directed kinesin ATPase) [K10396; EC 5.6.1.3]
  NEDD4 (102451617): LOW QUALITY PROTEIN: E3 ubiquitin-protein ligase NEDD4 [K10591; EC 2.3.2.26]
  SH3GL3 (102448396): endophilin-A3 isoform X1 [K11247]
  SH3GL2 (102449949): endophilin-A1 isoform X1 [K11247]
  SH3GL1 (102459281): endophilin-A2 isoform X2 [K11247]
  SH3GLB1 (102446114): endophilin-B1 isoform X1 [K11248]
  AP2A2 (102451628): AP-2 complex subunit alpha-2 isoform X3 [K11824]
  AP2A1 (102454018): AP-2 complex subunit alpha [K11824]
  AP2B1 (102450399): AP-2 complex subunit beta isoform X2 [K11825]
  AP2M1 (102456690): AP-2 complex subunit mu isoform X2 [K11826]
  AP2S1 (102456946): AP-2 complex subunit sigma [K11827]
  USP8 (102461532): ubiquitin carboxyl-terminal hydrolase 8 [K11839; EC 3.4.19.12]
  STAMBP (102449537): STAM-binding protein isoform X1 [K11866; EC 3.4.19.12]
  RNF41 (102456410): E3 ubiquitin-protein ligase NRDP1 [K11981; EC 2.3.2.27]
  HGS (102454916): hepatocyte growth factor-regulated tyrosine kinase substrate [K12182]
  TSG101 (102456668): tumor susceptibility gene 101 protein [K12183]
  VPS28 (102444292): vacuolar protein sorting-associated protein 28 homolog [K12184]
  102448546: ESCRT-I complex subunit VPS37 [K12185]
  VPS37A (102449857): vacuolar protein sorting-associated protein 37A [K12185]
  VPS37C (102456415): vacuolar protein sorting-associated protein 37C isoform X1 [K12185]
  VPS37B (102462796): vacuolar protein sorting-associated protein 37B [K12185]
  MVB12A (102444592): multivesicular body subunit 12A isoform X1 [K12186]
  MVB12B (102463739): multivesicular body subunit 12B [K12186]
  SNF8 (102449047): vacuolar-sorting protein SNF8 isoform X1 [K12188]
  VPS25 (102463563): vacuolar protein-sorting-associated protein 25 isoform X3 [K12189]
  VPS36 (102446218): vacuolar protein-sorting-associated protein 36 [K12190]
  CHMP2A (102461673): charged multivesicular body protein 2a [K12191]
  CHMP2B (102444489): charged multivesicular body protein 2b [K12192]
  CHMP4B (102449371): charged multivesicular body protein 4b [K12194]
  CHMP6 (102451651): charged multivesicular body protein 6 [K12195]
  VPS4B (102447081): vacuolar protein sorting-associated protein 4B [K12196]
  VPS4A (102457115): vacuolar protein sorting-associated protein 4A [K12196]
  CHMP1A (102446912): charged multivesicular body protein 1a [K12197]
  CHMP1B (102455164): charged multivesicular body protein 1b [K12197]
  CHMP5 (102455838): charged multivesicular body protein 5 [K12198]
  VTA1 (102463430): vacuolar protein sorting-associated protein VTA1 homolog isoform X2 [K12199]
  PDCD6IP (102462112): programmed cell death 6-interacting protein isoform X1 [K12200]
  SH3KBP1 (102451260): SH3 domain-containing kinase-binding protein 1 isoform X2 [K12470]
  EPN3 (102447266): epsin-3 isoform X1 [K12471]
  EPN1 (102452798): epsin-1 [K12471]
  EPN2 (102462242): epsin-2 isoform X1 [K12471]
  EPS15L1 (102448175): epidermal growth factor receptor substrate 15-like 1 isoform X1 [K12472]
  EPS15 (102453993): LOW QUALITY PROTEIN: epidermal growth factor receptor substrate 15 [K12472]
  DAB2 (102460978): disabled homolog 2 isoform X1 [K12475]
  EHD3 (102462168): EH domain-containing protein 3 [K12476]
  EHD4 (102452000): EH domain-containing protein 4 [K12477]
  EEA1 (102454242): early endosome antigen 1 isoform X1 [K12478]
  VPS45 (102452026): vacuolar protein sorting-associated protein 45 isoform X1 [K12479]
  RABEP1 (102450529): rab GTPase-binding effector protein 1 isoform X1 [K12480]
  RBSN (102450661): rabenosyn-5 [K12481]
  RUFY1 (102454949): RUN and FYVE domain-containing protein 1 [K12482]
  RUFY2 (102463484): RUN and FYVE domain-containing protein 2 isoform X1 [K12482]
  EHD1 (102451710): EH domain-containing protein 1 isoform X1 [K12483]
  RAB11FIP5 (102450887): rab11 family-interacting protein 5 [K12484]
  RAB11FIP2 (102459667): rab11 family-interacting protein 2 [K12484]
  RAB11FIP1 (102461026): rab11 family-interacting protein 1 [K12484]
  RAB11FIP3 (102453717): rab11 family-interacting protein 3 isoform X1 [K12485]
  RAB11FIP4 (102455883): rab11 family-interacting protein 4 [K12485]
  SMAP1 (102452156): stromal membrane-associated protein 1 [K12486]
  SMAP2 (102460203): stromal membrane-associated protein 2 [K12486]
  GIT2 (102462287): ARF GTPase-activating protein GIT2 [K12487]
  ASAP3 (102443859): LOW QUALITY PROTEIN: arf-GAP with SH3 domain, ANK repeat and PH domain-containing protein 3 [K12488]
  102448900: arf-GAP with SH3 domain, ANK repeat and PH domain-containing protein 2-like [K12488]
  ASAP2 (102457875): arf-GAP with SH3 domain, ANK repeat and PH domain-containing protein 2 isoform X3 [K12488]
  ASAP1 (102461889): arf-GAP with SH3 domain, ANK repeat and PH domain-containing protein 1 isoform X1 [K12488]
  ACAP2 (102452583): arf-GAP with coiled-coil, ANK repeat and PH domain-containing protein 2 isoform X1 [K12489]
  ACAP1 (102452597): LOW QUALITY PROTEIN: arf-GAP with coiled-coil, ANK repeat and PH domain-containing protein 1 [K12489]
  ACAP3 (102452836): arf-GAP with coiled-coil, ANK repeat and PH domain-containing protein 3 [K12489]
  AGAP1 (102460119): arf-GAP with GTPase, ANK repeat and PH domain-containing protein 1 isoform X1 [K12491]
  ARFGAP1 (102454915): ADP-ribosylation factor GTPase-activating protein 1 [K12492]
  ARFGAP2 (102445619): ADP-ribosylation factor GTPase-activating protein 2 [K12493]
  ARFGAP3 (102452916): ADP-ribosylation factor GTPase-activating protein 3 [K12493]
  PSD (102443472): LOW QUALITY PROTEIN: PH and SEC7 domain-containing protein 1 [K12494]
  PSD3 (102450737): PH and SEC7 domain-containing protein 3 isoform X1 [K12494]
  PSD2 (102454247): PH and SEC7 domain-containing protein 2 [K12494]
  IQSEC1 (102450883): IQ motif and SEC7 domain-containing protein 1 isoform X1 [K12495]
  IQSEC3 (102457072): IQ motif and SEC7 domain-containing protein 3 isoform X1 [K12495]
  IQSEC2 (106731615): IQ motif and SEC7 domain-containing protein [K12495]
  BIN1 (102450168): myc box-dependent-interacting protein 1 [K12562]
  AMPH (102456131): amphiphysin isoform X1 [K12562]
  CAV2 (102447339): caveolin-2 [K12958]
  CAV3 (102443696): caveolin-3 [K12959]
  NEDD4L (102459538): E3 ubiquitin-protein ligase NEDD4-like isoform X1 [K13305; EC 2.3.2.26]
  102446246: folate receptor alpha [K13649]
  102448282: folate receptor gamma [K13649]
  102455463: riboflavin-binding protein [K13649]
  PIP5KL1 (102443541): phosphatidylinositol 4-phosphate 5-kinase-like protein 1 isoform X1 [K13712; EC 2.7.1.68]
  CHMP7 (102444103): charged multivesicular body protein 7 [K15053]
  ACTR2 (102445782): actin-related protein 2 isoform X1 [K17260]
  102461661: actin-related protein 2-B-like [K17260]
  SNX2 (102458370): sorting nexin-2 [K17917]
  SNX1 (102459407): sorting nexin-1 [K17917]
  SNX12 (102455035): sorting nexin-4 [K17918]
  SNX3 (102455389): sorting nexin-3 [K17918]
  SNX4 (102458174): sorting nexin-4 [K17919]
  SNX6 (102455047): sorting nexin-6 [K17920]
  SNX32 (102458781): sorting nexin-32 isoform X1 [K17920]
  SNX5 (102458981): sorting nexin-5 [K17920]
  ARAP1 (102454818): arf-GAP with Rho-GAP domain, ANK repeat and PH domain-containing protein 1 [K18439]
  ARAP2 (102464084): arf-GAP with Rho-GAP domain, ANK repeat and PH domain-containing protein 2 isoform X1 [K18440]
  CYTH2 (102447982): cytohesin-2 [K18441]
  CYTH3 (102448928): cytohesin-3 isoform X1 [K18441]
  CYTH4 (102449753): cytohesin-4 isoform X1 [K18441]
  CYTH1 (142819150): cytohesin [K18441]
  ARFGEF1 (102453612): brefeldin A-inhibited guanine nucleotide-exchange protein 1 isoform X1 [K18442]
  ARFGEF2 (102461667): brefeldin A-inhibited guanine nucleotide-exchange protein 2 [K18442]
  GBF1 (102463453): Golgi-specific brefeldin A-resistance guanine nucleotide exchange factor 1 [K18443]
  WASHC1 (102456833): LOW QUALITY PROTEIN: WASH complex subunit 1 [K18461]
  WASHC2C (102462656): WASH complex subunit 2C isoform X2 [K18462]
  WASHC3 (102446330): WASH complex subunit 3 [K18463]
  WASHC5 (102444379): WASH complex subunit 5 [K18464]
  WASHC4 (102444657): WASH complex subunit 4 isoform X1 [K18465]
  VPS26A (102449240): vacuolar protein sorting-associated protein 26A [K18466]
  VPS26B (102450292): vacuolar protein sorting-associated protein 26B [K18466]
  VPS26B (142820469): vacuolar protein sorting-associated protein 26A/B [K18466]
  VPS29 (102449873): vacuolar protein sorting-associated protein 29 [K18467]
  VPS35 (102459707): vacuolar protein sorting-associated protein 35 isoform X1 [K18468]
  ACTR3B (102444473): actin-related protein 3B isoform X1 [K18584]
  ACTR3 (102449984): actin-related protein 3 [K18584]
  PRKCZ (102463465): protein kinase C zeta type isoform X1 [K18952; EC 2.7.11.13]
  SPART (102450553): spartin [K19366]
  SPG21 (102449701): maspardin [K19367]
  WIPF2 (102449259): WAS/WASL-interacting protein [K19475]
  WIPF1 (102453975): WAS/WASL-interacting protein family member 1 [K19475]
  WIPF3 (102455835): WAS/WASL-interacting protein family member 3 isoform X1 [K19475]
  IST1 (102446042): vacuolar protein sorting-associated protein IST1 [K19476]
  SH3GLB2 (102447992): endophilin-B2 isoform X2 [K21269]
  CBLB (102454526): E3 ubiquitin-protein ligase CBL-B isoform X1 [K22517; EC 2.3.2.27]
  DNM2 (102454954): dynamin-2 isoform X1 [K23484; EC 3.6.5.5]
  SMAD3 (102449871): mothers against decapentaplegic homolog 3 [K23605]
  WASL (102458122): neural Wiskott-Aldrich syndrome protein isoform X2 [K23612]
  CHMP4C (102450293): charged multivesicular body protein 4c [K24782]
